# Pyruvate metabolism - Thiomicrospira sp. S5
KEGG pathway thio00620
Organism: Thiomicrospira sp. S5 (Prokaryotes > Bacteria > other Gammaproteobacteria > Thiomicrospira)
Projected from a reference pathway through KEGG orthologs, so not all of it need apply to this organism.
Class: Metabolism > Carbohydrate metabolism

Pyruvate oxidation, pyruvate => acetyl-CoA (module M00307, complete in this genome):
1. Pyruvate + Thiamin diphosphate => 2-(alpha-Hydroxyethyl)thiamine diphosphate. Pyruvate + Thiamin diphosphate <=> 2-(alpha-Hydroxyethyl)thiamine diphosphate + CO2 (R00014, EC 1.2.4.1). Catalysed by pyruvate dehydrogenase E1 component: aceE (AYJ59_08230).
2. 2-(alpha-Hydroxyethyl)thiamine diphosphate + Enzyme N6-(lipoyl)lysine <=> [Dihydrolipoyllysine-residue acetyltransferase] S-acetyldihydrolipoyllysine + Thiamin diphosphate (R03270, EC 1.2.4.1). Catalysed by pyruvate dehydrogenase E1 component: aceE.
3. [Dihydrolipoyllysine-residue acetyltransferase] S-acetyldihydrolipoyllysine <=> Acetyl-CoA + Enzyme N6-(dihydrolipoyl)lysine. Acetyl-CoA + Enzyme N6-(dihydrolipoyl)lysine <=> CoA + [Dihydrolipoyllysine-residue acetyltransferase] S-acetyldihydrolipoyllysine (R02569, EC 2.3.1.12). Catalysed by pyruvate dehydrogenase E2 component (dihydrolipoyllysine-residue acetyltransferase): AYJ59_08225.
  Alternative to steps 1-3: Pyruvate => Acetyl-CoA. Pyruvate + CoA + NAD+ <=> Acetyl-CoA + CO2 + NADH + H+ (R00209, EC 1.2.1.104). Catalysed by pyruvate dehydrogenase E1 component: aceE; dihydrolipoyl dehydrogenase: AYJ59_05915, AYJ59_08220; pyruvate dehydrogenase E2 component (dihydrolipoyllysine-residue acetyltransferase): AYJ59_08225. Alternatively: 2 Reduced ferredoxin + Acetyl-CoA + CO2 + 2 H+ <=> 2 Oxidized ferredoxin + Pyruvate + CoA (R01196, EC 1.2.7.11). Catalysed by 2-oxoglutarate/2-oxoacid ferredoxin oxidoreductase subunit alpha: AYJ59_04725; 2-oxoglutarate/2-oxoacid ferredoxin oxidoreductase subunit beta: AYJ59_04720.
4. Enzyme N6-(dihydrolipoyl)lysine <=> Enzyme N6-(lipoyl)lysine. Enzyme N6-(dihydrolipoyl)lysine + NAD+ <=> Enzyme N6-(lipoyl)lysine + NADH + H+ (R07618, EC 1.8.1.4). Catalysed by dihydrolipoyl dehydrogenase: AYJ59_05915, AYJ59_08220.

Phosphate acetyltransferase-acetate kinase pathway, acetyl-CoA => acetate (module M00579, complete in this genome):
1. Acetyl-CoA <=> Acetyl phosphate. Acetyl-CoA + Orthophosphate <=> CoA + Acetyl phosphate (R00230, EC 2.3.1.8). Catalysed by phosphate acetyltransferase: AYJ59_12790.
2. Acetyl phosphate <=> Acetate. ATP + Acetate <=> ADP + Acetyl phosphate (R00315, EC 2.7.2.1). Catalysed by acetate kinase: AYJ59_12795.

Further reactions:
  Phosphoenolpyruvate => Oxaloacetate. Orthophosphate + Oxaloacetate <=> H2O + Phosphoenolpyruvate + CO2 (R00345, EC 4.1.1.31). Catalysed by phosphoenolpyruvate carboxylase: AYJ59_05725.
  Pyruvate <=> Phosphoenolpyruvate. ATP + Pyruvate + H2O <=> AMP + Phosphoenolpyruvate + Orthophosphate (R00199, EC 2.7.9.2). Catalysed by pyruvate, water dikinase: AYJ59_07350.
  Phosphoenolpyruvate => Pyruvate. ATP + Pyruvate <=> ADP + Phosphoenolpyruvate (R00200, EC 2.7.1.40). Catalysed by pyruvate kinase: AYJ59_02940, AYJ59_03910, AYJ59_11905.
  Acetate <=> Acetyl adenylate. ATP + Acetate <=> Diphosphate + Acetyl adenylate (R00316, EC 6.2.1.1). Catalysed by acetyl-CoA synthetase: AYJ59_07770.
  Acetyl adenylate <=> Acetyl-CoA. Acetyl adenylate + CoA <=> AMP + Acetyl-CoA (R00236, EC 6.2.1.1). Catalysed by acetyl-CoA synthetase: AYJ59_07770.
  Acetyl-CoA => Malonyl-CoA. ATP + Acetyl-CoA + HCO3- <=> ADP + Orthophosphate + Malonyl-CoA (R00742, EC 6.4.1.2). Catalysed by acetyl-CoA carboxylase, biotin carboxylase subunit: AYJ59_10985; acetyl-CoA carboxylase carboxyl transferase subunit alpha: AYJ59_06925; acetyl-CoA carboxylase carboxyl transferase subunit beta: AYJ59_09225; acetyl-CoA carboxylase biotin carboxyl carrier protein: AYJ59_10980.
  Acetyl-CoA => alpha-Isopropylmalate. alpha-Isopropylmalate + CoA <=> Acetyl-CoA + 3-Methyl-2-oxobutanoic acid + H2O (R01213, EC 2.3.3.13). Catalysed by 2-isopropylmalate synthase: AYJ59_02785, AYJ59_03755, AYJ59_10100.
  (R)-Lactate <=> Pyruvate. (R)-Lactate + NAD+ <=> Pyruvate + NADH + H+ (R00704, EC 1.1.1.28). Catalysed by D-lactate dehydrogenase: AYJ59_05315.
  Phosphoenolpyruvate => Pyruvate. Nucleoside triphosphate + Pyruvate <=> NDP + Phosphoenolpyruvate (R02320, EC 2.7.1.40). Catalysed by pyruvate kinase: AYJ59_02940, AYJ59_03910, AYJ59_11905.
  (S)-Malate <=> Fumarate. (S)-Malate <=> Fumarate + H2O (R01082, EC 4.2.1.2). Catalysed by fumarate hydratase, class II: aspA (AYJ59_06405).
  (S)-Malate <=> Oxaloacetate. (S)-Malate + FAD <=> Oxaloacetate + FADH2 (R01257, EC 1.1.5.4). Catalysed by malate dehydrogenase (quinone): AYJ59_02810, AYJ59_03780.
  Ethanol <=> Acetaldehyde. Ethanol + NADP+ <=> Acetaldehyde + NADPH + H+ (R00746, EC 1.1.1.2). Catalysed by alcohol dehydrogenase (NADP+): AYJ59_09715.
  Ethanol <=> Acetaldehyde. Ethanol + NAD+ <=> Acetaldehyde + NADH + H+ (R00754, EC 1.1.1.1). Catalysed by S-(hydroxymethyl)glutathione dehydrogenase / alcohol dehydrogenase: AYJ59_07630.
  (R)-S-Lactoylglutathione => (R)-Lactate. (R)-S-Lactoylglutathione + H2O <=> Glutathione + (R)-Lactate (R01736, EC 3.1.2.6). Catalysed by hydroxyacylglutathione hydrolase: AYJ59_08710.
  (R)-S-Lactoylglutathione <=> Methylglyoxal. (R)-S-Lactoylglutathione <=> Glutathione + Methylglyoxal (R02530, EC 4.4.1.5). Catalysed by lactoylglutathione lyase: AYJ59_05655.

Other genes on the map:
  AYJ59_11990: hypothetical protein

Modules complete in this genome:
  Phosphate acetyltransferase-acetate kinase pathway, acetyl-CoA => acetate (M00579)
  Pyruvate oxidation, pyruvate => acetyl-CoA (M00307)
